Organism: Gordonia KTR9, genome GCF_000143885.2 (Actinomycetota); 7 of 8 orthologous groups of one pathway present.

- UbiE, Ubiquinone/menaquinone biosynthesis C-methylase UbiE/MenG (COG2226): KTR9_RS02225 (WP_014925031.1, 271 aa), KTR9_RS04050 (WP_044505825.1, 219 aa), KTR9_RS04215 (WP_014925356.1, 305 aa), KTR9_RS05650 (WP_014925588.1, 205 aa), KTR9_RS05675 (WP_044507626.1, 240 aa), KTR9_RS10460 (WP_044506424.1, 287 aa), KTR9_RS13890 (WP_014926882.1, 272 aa), KTR9_RS15080 (WP_014927081.1, 287 aa), KTR9_RS17875 (WP_014927532.1, 323 aa), KTR9_RS18055 (WP_014927565.1, 323 aa), KTR9_RS20365 (WP_014927935.1, 243 aa), KTR9_RS22860 (WP_014928344.1, 260 aa), KTR9_RS24180 (WP_014928574.1, 470 aa), KTR9_RS24605 (WP_083889009.1, 214 aa)
- CypX, Cytochrome P450 (COG2124; EC 1.14.14.46): KTR9_RS00665 (WP_014924762.1, 400 aa), KTR9_RS01060 (WP_014924833.1, 403 aa), KTR9_RS03490 (WP_014925233.1, 409 aa), KTR9_RS04410 (WP_014925394.1, 395 aa), KTR9_RS08680 (WP_238554072.1, 400 aa), KTR9_RS09585 (WP_044507823.1, 405 aa), KTR9_RS13295 (WP_193363188.1, 471 aa), KTR9_RS15385 (WP_014927135.1, 397 aa), KTR9_RS15515 (WP_014927161.1, 426 aa), KTR9_RS18350 (WP_014927619.1, 435 aa), KTR9_RS20210 (WP_014927909.1, 455 aa), KTR9_RS20220 (WP_010840532.1, 414 aa), KTR9_RS20805 (WP_044507206.1, 439 aa), KTR9_RS21505 (WP_044507248.1, 412 aa), KTR9_RS22225 (WP_014928234.1, 472 aa), KTR9_RS26035 (WP_004020620.1, 463 aa), KTR9_RS26680 (WP_014924764.1, 552 aa)
- BioF, 7-keto-8-aminopelargonate synthetase (COG0156; EC 2.3.1.47): KTR9_RS16110 (WP_014927259.1, 393 aa)
- BioA, Adenosylmethionine-8-amino-7-oxononanoate aminotransferase (COG0161; EC 2.6.1.62): KTR9_RS11835 (WP_044507877.1, 417 aa), KTR9_RS16115 (WP_014927260.1, 443 aa)
- BioD, Dethiobiotin synthetase (COG0132; EC 6.3.3.3): KTR9_RS16105 (WP_014927258.1, 246 aa)
- BioB, Biotin synthase (COG0502; EC 2.8.1.6): KTR9_RS16100 (WP_014927257.1, 345 aa)
- BirA2, Biotin-protein ligase (COG0340; EC 6.3.4.15): KTR9_RS09955 (WP_044506398.1, 263 aa)
Not found in this genome: BioW (COG1424)

Pathway or system: Biotin biosynthesis.
